A KEGG organism pathway
Organism: Methanochimaera problematica (Prokaryotes > Archaea > Methanobacteriota > Methanochimaera)
Genes are placed on KEGG's reference pathway by orthology. The organism may not use every step.
Only part of this genome's gene assignments is listed here.

[Genes]
* F1737_04445: DNA primase [K02316; EC 2.7.7.101]
* F1737_02785: DNA polymerase [K02319; EC 2.7.7.7]
* F1737_09075: DNA-directed DNA polymerase II large subunit [K02322; EC 2.7.7.7]
* F1737_10810: DNA-directed DNA polymerase II small subunit [K02323; EC 2.7.7.7]
* priS (F1737_03630): DNA primase catalytic subunit PriS [K02683; EC 2.7.7.102]
* F1737_03500: ribonuclease HII [K03470; EC 3.1.26.4]
* rnhC (F1737_10515): ribonuclease HIII [K03471; EC 3.1.26.4]
* fen (F1737_07505): flap endonuclease-1 [K04799; EC 3.1.-.-]
* F1737_06165: minichromosome maintenance protein MCM [K10726; EC 5.6.2.3]
* F1737_00990: ATP-dependent DNA ligase [K10747; EC 6.5.1.1, 6.5.1.6, 6.5.1.7]

Name of this pathway: DNA replication - Methanochimaera problematica
KEGG pathway mefw03030
Class: Genetic Information Processing > Replication and repair
